A KEGG organism pathway
Organism: Ketogulonicigenium vulgare Y25 (Prokaryotes > Bacteria > Alphaproteobacteria > Ketogulonicigenium)
Genes are placed on KEGG's reference pathway by orthology. The organism may not use every step.

Reactions:
1-Hydroxymethylnaphthalene => 1-Naphthaldehyde. 1-Hydroxymethylnaphthalene + NAD+ <=> 1-Naphthaldehyde + NADH + H+ (R06917, EC 1.1.1.1). Catalysed by S-(hydroxymethyl)glutathione dehydrogenase / alcohol dehydrogenase: adhC (EIO_0283).
(2-Naphthyl)methanol => 2-Naphthaldehyde. (2-Naphthyl)methanol + NAD+ <=> 2-Naphthaldehyde + NADH + H+ (R06927, EC 1.1.1.1). Catalysed by S-(hydroxymethyl)glutathione dehydrogenase / alcohol dehydrogenase: adhC.

Name of this pathway: Naphthalene degradation - Ketogulonicigenium vulgare Y25
KEGG pathway kvu00626
Class: Metabolism > Xenobiotics biodegradation and metabolism
